Galactose metabolism in Tinamus guttatus

Class: Carbohydrate metabolism. Proteins placed by automatic annotation (unreviewed entries).

Member: aldose 1-epimerase (EC 5.1.3.3). Genes: N309_02001 (A0A099Z979)
  alpha-D-glucose = beta-D-glucose [RHEA:10264]
  alpha-D-galactose = beta-D-galactose [RHEA:28675]
Member: UDP-glucose--hexose-1-phosphate uridylyltransferase (EC 2.7.7.12). Genes: N309_01398 (A0A099Z3E0)
  alpha-D-galactose 1-phosphate + UDP-alpha-D-glucose = alpha-D-glucose 1-phosphate + UDP-alpha-D-galactose [RHEA:13989]
